5-aminoimidazole ribonucleotide biosynthesis I

Organism: Zea mays CML322
Source: MaizeGDB_E2P2_CML322 E2P2 pathway table (computationally predicted pathway/genome database)

Reaction steps:
1. 5-phospho-α-D-ribose 1-diphosphate + L-glutamine + H2O => 5-phospho-β-D-ribosylamine + diphosphate + L-glutamate (EC 2.4.2.14; PRPPAMIDOTRANS-RXN)
   enzyme: amidophosphoribosyltransferase, encoded by Zm00025ab151660, Zm00025ab284900, Zm00025ab299770, Zm00025ab300560, Zm00025ab361890, Zm00025ab403670
2. 5-phospho-β-D-ribosylamine + ATP + glycine => H+ + ADP + phosphate + N1-(5-phospho-β-D-ribosyl)glycinamide (EC 6.3.4.13; GLYRIBONUCSYN-RXN)
   enzyme: phosphoribosylamine--glycine ligase, encoded by Zm00025ab305390, Zm00025ab355110
3. an N10-formyltetrahydrofolate + N1-(5-phospho-β-D-ribosyl)glycinamide => a tetrahydrofolate + N2-formyl-N1-(5-phospho-β-D-ribosyl)glycinamide + H+ (EC 2.1.2.2; GART-RXN)
   enzyme: phosphoribosylglycinamide formyltransferase 1, encoded by Zm00025ab084880
4. ATP + N2-formyl-N1-(5-phospho-β-D-ribosyl)glycinamide + L-glutamine + H2O => H+ + L-glutamate + ADP + phosphate + 2-(formamido)-N1-(5-phospho-β-D-ribosyl)acetamidine (EC 6.3.5.3; FGAMSYN-RXN)
   enzyme: phosphoribosylformylglycinamidine synthase, encoded by Zm00025ab056740, Zm00025ab069440
5. ATP + 2-(formamido)-N1-(5-phospho-β-D-ribosyl)acetamidine => H+ + ADP + phosphate + 5-amino-1-(5-phospho-β-D-ribosyl)imidazole (EC 6.3.3.1; AIRS-RXN)
   enzyme: phosphoribosylformylglycinamidine cyclo-ligase, encoded by Zm00025ab118650, Zm00025ab295270, Zm00025ab363520

Genes (14): Zm00025ab151660, Zm00025ab284900, Zm00025ab299770, Zm00025ab300560, Zm00025ab361890, Zm00025ab403670, Zm00025ab305390, Zm00025ab355110, Zm00025ab084880, Zm00025ab056740, Zm00025ab069440, Zm00025ab118650, Zm00025ab295270, Zm00025ab363520

Identifier: PWY-6121
Pathway class: 5-Aminoimidazole Ribonucleotide Biosynthesis
Linked pathways: glycine -> glycine biosynthesis I; 5-amino-1-(5-phospho-β-D-ribosyl)imidazole -> inosine-5'-phosphate biosynthesis I
Evidence in the reference record: experimental

Summary (from the reference record of this pathway):
5-amino-1-(5-phospho-β-D-ribosyl)imidazole (AIR) is a key intermediate in the biosynthesis of purine nocleotides and thiamine. It is synthesized from 5-phospho-α-D-ribose 1-diphosphate (PRPP) in 5 steps, catalyzed by the enzymes amidophosphoribosyl transferase, phosphoribosylamine-glycine ligase, phosphoribosylglycinamide formyltransferase, phosphoribosylformylglycinamide synthetase and phosphoribosylformylglycinamide cyclo-ligase. The pathway is highly conserved among organisms, but its regulation and the organization of the genes encoding the enzymes vary. Regulation of the pathway has been well studied in microbes such as Escherichia coli, Bacillus subtilis and Saccharomyces cerevisiae, but little is known about its regulation in higher eukaryotes [PMID 8938402]. Some organisms, such as the mycoplasmas, do not biosynthesize purine and pyrimidine bases de novo and must rely on salvage pathways [PMID 11737647].
